A KEGG organism pathway
Organism: Selenomonas oralis ATCC 33150 (Prokaryotes > Bacteria > other Bacillota > Selenomonadales)
Genes are placed on KEGG's reference pathway by orthology. The organism may not use every step.
Only part of this genome's gene assignments is listed here.

Reactions:
D-Fructose 6-phosphate => D-Fructose 1,6-bisphosphate. ATP + D-Fructose 6-phosphate <=> ADP + D-Fructose 1,6-bisphosphate (R00756, EC 2.7.1.11). Catalysed by ATP-dependent phosphofructokinase / diphosphate-dependent phosphofructokinase: pfp (ACRTGH_10130).
Phosphoenolpyruvate => Pyruvate. ATP + Pyruvate <=> ADP + Phosphoenolpyruvate (R00200, EC 2.7.1.40). Catalysed by pyruvate kinase: pyk (ACRTGH_03405).
D-Fructose 6-phosphate <=> D-Fructose 1,6-bisphosphate. Diphosphate + D-Fructose 6-phosphate <=> Orthophosphate + D-Fructose 1,6-bisphosphate (R00764, EC 2.7.1.90). Catalysed by ATP-dependent phosphofructokinase / diphosphate-dependent phosphofructokinase: pfp.

This pathway is Glycolysis / Gluconeogenesis - Selenomonas oralis ATCC 33150.
KEGG pathway sora00010
Class: Metabolism > Carbohydrate metabolism

Glycolysis is the process of converting glucose into pyruvate and generating small amounts of ATP (energy) and NADH (reducing power). It is a central pathway that produces important precursor metabolites: six-carbon compounds of glucose-6P and fructose-6P and three-carbon compounds of glycerone-P, glyceraldehyde-3P, glycerate-3P, phosphoenolpyruvate, and pyruvate. Acetyl-CoA, another important precursor metabolite, is produced by oxidative decarboxylation of pyruvate. When the enzyme genes of this pathway are examined in completely sequenced genomes, the reaction steps of three-carbon compounds from glycerone-P to pyruvate form a conserved core module, which is found in almost all organisms and which sometimes contains operon structures in bacterial genomes. Gluconeogenesis is a synthesis pathway of glucose from noncarbohydrate precursors. It is essentially a reversal of glycolysis with minor variations of alternative paths.
